Pyrimidine metabolism in unclassified Ruminococcus (metagenomic species pangenome msp_1985)
Subsystem of Gut microbiome atlas model msp_1985, a genome-scale metabolic model of unclassified Ruminococcus (metagenomic species pangenome msp_1985). It holds 38 reactions.
The model file names no subsystems; reactions are grouped by the subsystem or pathway that their identifiers have in BiGG, VMH, KEGG or MetaCyc, so a group may be only a fragment of its pathway.

1. Cytidine-5'-monophosphate phosphohydrolase (rxn00363), EC 3.1.3.5, 3.1.3.5
   H2O + CMP -> Phosphate + H+ + Cytidine  (cytosol)

2. ATP:cytidine 5'-phosphotransferase (rxn00365), EC 2.7.1.48
   ATP + Cytidine -> ADP + CMP  (cytosol)

3. UTP:cytidine 5'-phosphotransferase (rxn00368), EC 2.7.1.48
   UTP + Cytidine -> UDP + CMP  (cytosol)

4. GTP:cytidine 5'-phosphotransferase (rxn00369), EC 2.7.1.48
   GTP + Cytidine -> GDP + CMP  (cytosol)

5. ITP:cytidine 5'-phosphotransferase (rxn00707), EC 2.7.1.48
   ITP + Cytidine -> CMP + IDP  (cytosol)

6. Cytidine aminohydrolase (rxn01368), EC 3.5.4.5
   H2O + H+ + Cytidine -> NH3 + Uridine  (cytosol)

7. ATP:uridine 5'-phosphotransferase (rxn00709), EC 2.7.1.48
   ATP + Uridine -> ADP + UMP  (cytosol)

8. ATP:nucleoside-phosphate phosphotransferase (rxn00119), EC 2.7.4.4, 2.7.4.14, 2.7.4.22, 2.7.4.-
   ATP + UMP <-> ADP + UDP  (cytosol)

9. Uridine 5'-monophosphate phosphohydrolase (rxn00708), EC 3.1.3.5, 3.1.3.5
   H2O + UMP -> Phosphate + H+ + Uridine  (cytosol)

10. UTP:uridine 5'-phosphotransferase (rxn00712), EC 2.7.1.48
   UTP + Uridine -> UDP + UMP  (cytosol)

11. Orotidine-5'-phosphate carboxy-lyase (rxn00710), EC 4.1.1.23
   H+ + Orotidylic acid <-> CO2 + UMP  (cytosol)

12. GTP:uridine 5'-phosphotransferase (rxn00713), EC 2.7.1.48
   GTP + Uridine -> GDP + UMP  (cytosol)

13. ITP:uridine 5'-phosphotransferase (rxn00715), EC 2.7.1.48
   ITP + Uridine -> IDP + UMP  (cytosol)

14. Uridine:orthophosphate ribosyltransferase (rxn01366), EC 2.4.2.2, 2.4.2.3
   Phosphate + H+ + Uridine <-> Uracil + Ribose 1-phosphate  (cytosol)

15. UMP:pyrophosphate phosphoribosyltransferase (rxn00711), EC 2.4.2.9
   Uracil + PRPP -> PPi + UMP  (cytosol)

16. deoxyuridine:orthophosphate 2-deoxy-D-ribosyltransferase (rxn01799), EC 2.4.2.1, 2.4.2.4, 2.4.2.23, 2.4.2.2
   Phosphate + H+ + Deoxyuridine <-> Uracil + deoxyribose-1-phosphate  (cytosol)

17. Thymidine:orthophosphate deoxyribosyltransferase (rxn01146), EC 2.4.2.4
   Phosphate + H+ + Thymidine <-> Thymine + deoxyribose-1-phosphate  (cytosol)

18. Cytidine:orthophosphate alpha-D-ribosyltransferase (rxn01648), EC 2.4.2.2
   Phosphate + H+ + Cytidine <-> Cytosine + Ribose 1-phosphate  (cytosol)

19. dGTP:uridine 5'-phosphotransferase (rxn01370), EC 2.7.1.48
   dGTP + Uridine -> UMP + dGDP  (cytosol)

20. dUTP:uridine 5'-phosphotransferase (rxn01679), EC 2.7.1.48
   Uridine + dUTP -> UMP + dUDP  (cytosol)

21. ATP:dTMP phosphotransferase (rxn01517), EC 2.7.4.4, 2.7.4.9
   ATP + dUMP <-> ADP + dUDP  (cytosol)

22. dGTP:cytidine 5'-phosphotransferase (rxn01510), EC 2.7.1.48
   dGTP + Cytidine -> CMP + dGDP  (cytosol)

23. dUTP:cytidine 5'-phosphotransferase (rxn01706), EC 2.7.1.48
   dUTP + Cytidine -> CMP + dUDP  (cytosol)

24. ATP:CMP phosphotransferase (rxn00364), EC 2.7.4.14
   ATP + CMP <-> ADP + CDP  (cytosol)

25. Carbon-dioxide:L-glutamine amido-ligase (ADP-forming, (rxn00414), EC 6.3.5.5
   H2O + 2 ATP + L-Glutamine + H2CO3 -> 2 ADP + Phosphate + L-Glutamate + H+ + Carbamoylphosphate  (cytosol)

26. Carbamoyl-phosphate:L-aspartate carbamoyltransferase (rxn01018), EC 2.1.3.2
   L-Aspartate + Carbamoylphosphate -> Phosphate + 2 H+ + N-Carbamoyl-L-aspartate  (cytosol)

27. (S)-Dihydroorotate amidohydrolase (rxn01465), EC 3.5.2.3
   H2O + S-Dihydroorotate <-> H+ + N-Carbamoyl-L-aspartate  (cytosol)

28. (S)-Dihydroorotate:(acceptor) oxidoreductase (rxn01361), EC 1.3.1.14, 1.3.99.11, 1.3.3.2
   NADH + H+ + Orotate -> NAD + S-Dihydroorotate  (cytosol)

29. Orotidine-5'-phosphate:pyrophosphate phosphoribosyltransferase (rxn01362), EC 2.4.2.10
   PRPP + Orotate -> PPi + Orotidylic acid  (cytosol)

30. ATP:dTMP phosphotransferase (rxn01513), EC 2.7.4.12, 2.7.4.9
   ATP + dTMP <-> ADP + dTDP  (cytosol)

31. Deoxycytidine aminohydrolase (rxn01800), EC 3.5.4.14, 3.5.4.5
   H2O + H+ + Deoxycytidine -> NH3 + Deoxyuridine  (cytosol)

32. ATP:deoxyuridine 5'-phosphotransferase (rxn01518), EC 2.7.1.21
   ATP + Deoxyuridine -> ADP + dUMP  (cytosol)

33. 5'-nucleotidase (dUMP) (rxn01521), EC 3.1.3.5, 3.1.3.5
   H2O + dUMP -> Phosphate + H+ + Deoxyuridine  (cytosol)

34. CTP aminohydrolase (rxn00407), EC 3.5.4.13
   H2O + CTP + H+ -> NH3 + UTP  (cytosol)

35. UTP:ammonia ligase(ADP-forming) (rxn00410), EC 6.3.4.2
   ATP + NH3 + UTP <-> ADP + Phosphate + CTP + 2 H+  (cytosol)

36. UTP:ammonia ligase(ADP-forming) (rxn00412), EC 6.3.4.2
   H2O + ATP + L-Glutamine + UTP -> ADP + Phosphate + L-Glutamate + CTP + 2 H+  (cytosol)

37. Ribonucleotide reductase: UTP (rxn05236), EC 1.17.4.2
   UTP + trdrd -> H2O + dUTP + trdox  (cytosol)

38. dUTP nucleotidohydrolase (rxn01519), EC 3.6.1.19, 3.6.1.23
   H2O + dUTP -> PPi + dUMP  (cytosol)